Organism: Planoprotostelium fungivorum. Proteins placed by automatic annotation (unreviewed entries).

Sub-pathway: protein N(6)-(lipoyl)lysine from lipoate
Step 1 of 2: lipoate--protein ligase (EC 6.3.1.20). Genes: PROFUN_04395 (A0A2P6NHV7), PROFUN_06099 (A0A2P6NPU4)
  L-lysyl-[lipoyl-carrier protein] + (R)-lipoate + ATP = N(6)-[(R)-lipoyl]-L-lysyl-[lipoyl-carrier protein] + AMP + diphosphate + H(+) [RHEA:49288]

Pathway: protein lipoylation via exogenous pathway (protein modification) in Planoprotostelium fungivorum.
